Pantothenate and CoA biosynthesis - Tsukamurella tyrosinosolvens
KEGG pathway tsm00770
Organism: Tsukamurella tyrosinosolvens (Prokaryotes > Bacteria > Actinomycetota > Tsukamurella)
Projected from a reference pathway through KEGG orthologs, so not all of it need apply to this organism.
Class: Metabolism > Metabolism of cofactors and vitamins

[Pantothenate biosynthesis, valine/L-aspartate => pantothenate (module M00119, complete in this genome)]
1. L-Valine <=> 3-Methyl-2-oxobutanoic acid. L-Valine + 2-Oxoglutarate <=> 3-Methyl-2-oxobutanoic acid + L-Glutamate (R01214, EC 2.6.1.42). Catalysed by branched-chain amino acid aminotransferase: ASU32_14900.
2. 3-Methyl-2-oxobutanoic acid => 2-Dehydropantoate. 5,10-Methylenetetrahydrofolate + 3-Methyl-2-oxobutanoic acid + H2O <=> Tetrahydrofolate + 2-Dehydropantoate (R01226, EC 2.1.2.11). Catalysed by 3-methyl-2-oxobutanoate hydroxymethyltransferase: ASU32_15045.
3. 2-Dehydropantoate <=> (R)-Pantoate. (R)-Pantoate + NADP+ <=> 2-Dehydropantoate + NADPH + H+ (R02472, EC 1.1.1.169). Catalysed by 2-dehydropantoate 2-reductase: ASU32_22215.
4. New starting compound: L-Aspartate => beta-Alanine. L-Aspartate <=> beta-Alanine + CO2 (R00489, EC 4.1.1.11). Catalysed by aspartate 1-decarboxylase: ASU32_02980.
5. (R)-Pantoate + beta-Alanine => Pantothenate. ATP + (R)-Pantoate + beta-Alanine <=> AMP + Diphosphate + Pantothenate (R02473, EC 6.3.2.1). Catalysed by pantoate--beta-alanine ligase: ASU32_02975.

[Coenzyme A biosynthesis, pantothenate => CoA (module M00120, complete in this genome)]
1. Pantothenate => D-4'-Phosphopantothenate. ATP + Pantothenate <=> ADP + D-4'-Phosphopantothenate (R03018, EC 2.7.1.33). Catalysed by type I pantothenate kinase: ASU32_05865; type III pantothenate kinase: ASU32_02985.
2. D-4'-Phosphopantothenate => (R)-4'-Phosphopantothenoyl-L-cysteine. CTP + D-4'-Phosphopantothenate + L-Cysteine <=> CMP + Diphosphate + (R)-4'-Phosphopantothenoyl-L-cysteine (R04231, EC 6.3.2.5). Catalysed by phosphopantothenoylcysteine decarboxylase / phosphopantothenate---cysteine ligase: ASU32_14250.
3. (R)-4'-Phosphopantothenoyl-L-cysteine => Pantetheine 4'-phosphate. (R)-4'-Phosphopantothenoyl-L-cysteine <=> Pantetheine 4'-phosphate + CO2 (R03269, EC 4.1.1.36). Catalysed by phosphopantothenoylcysteine decarboxylase / phosphopantothenate---cysteine ligase: ASU32_14250.
4. Pantetheine 4'-phosphate <=> Dephospho-CoA. ATP + Pantetheine 4'-phosphate <=> Diphosphate + Dephospho-CoA (R03035, EC 2.7.7.3). Catalysed by pantetheine-phosphate adenylyltransferase: ASU32_08480.
5. Dephospho-CoA => CoA. ATP + Dephospho-CoA <=> ADP + CoA (R00130, EC 2.7.1.24). Catalysed by dephospho-CoA kinase: ASU32_13315.

[Further reactions]
3-Aminopropanal => beta-Alanine. 3-Aminopropanal + NAD+ + H2O <=> beta-Alanine + NADH + H+ (R00904, EC 1.2.1.3). Catalysed by aldehyde dehydrogenase (NAD+): ASU32_19285, ASU32_21110.
Pantetheine 4'-phosphate <=> Dephospho-CoA. Dephospho-CoA + H2O <=> Pantetheine 4'-phosphate + AMP (R03036, EC 3.6.1.9). Catalysed by nucleoside triphosphate diphosphatase: ASU32_05550.
CoA + Apo-[acyl-carrier protein] => Acyl-carrier protein + Adenosine 3',5'-bisphosphate. CoA + Apo-[acyl-carrier protein] <=> Adenosine 3',5'-bisphosphate + Acyl-carrier protein (R01625, EC 2.7.8.7). Catalysed by holo-[acyl-carrier protein] synthase: ASU32_07440, ASU32_12305; enterobactin synthetase component D / holo-[acyl-carrier protein] synthase: ASU32_09350.
Acyl-carrier protein => Pantetheine 4'-phosphate + Apo-[acyl-carrier protein]. Acyl-carrier protein + H2O <=> Pantetheine 4'-phosphate + Apo-[acyl-carrier protein] (R01623, EC 3.1.4.14). Catalysed by [acyl-carrier-protein] phosphodiesterase: ASU32_09345.
Pyruvate => (S)-2-Acetolactate. (S)-2-Acetolactate + CO2 <=> 2 Pyruvate (R00226, EC 2.2.1.6). Catalysed by acetolactate synthase I/II/III large subunit: ASU32_11460, ASU32_16155; acetolactate synthase I/III small subunit: ASU32_16150.
(S)-2-Acetolactate => (R)-2,3-Dihydroxy-3-methylbutanoate. (R)-2,3-Dihydroxy-3-methylbutanoate + NADP+ <=> (S)-2-Acetolactate + NADPH + H+ (R04439, EC 1.1.1.86). Catalysed by ketol-acid reductoisomerase: ASU32_16145.
(R)-2,3-Dihydroxy-3-methylbutanoate => 3-Methyl-2-oxobutanoic acid. (R)-2,3-Dihydroxy-3-methylbutanoate <=> 3-Methyl-2-oxobutanoic acid + H2O (R04441, EC 4.2.1.9). Catalysed by dihydroxy-acid dehydratase: ASU32_16165.
Pantetheine => Pantetheine 4'-phosphate. ATP + Pantetheine <=> ADP + Pantetheine 4'-phosphate (R02971, EC 2.7.1.33). Catalysed by type I pantothenate kinase: ASU32_05865; type III pantothenate kinase: ASU32_02985.
N-((R)-Pantothenoyl)-L-cysteine => (R)-4'-Phosphopantothenoyl-L-cysteine. ATP + N-((R)-Pantothenoyl)-L-cysteine <=> ADP + (R)-4'-Phosphopantothenoyl-L-cysteine (R04391, EC 2.7.1.33). Catalysed by type I pantothenate kinase: ASU32_05865; type III pantothenate kinase: ASU32_02985.

[Compounds on the reference map, across all species]
CoA; Pyruvate; L-Aspartate; Adenosine 3',5'-bisphosphate; L-Cysteine; beta-Alanine; Uracil; 3-Methyl-2-oxobutanoic acid; L-Valine; Acyl-carrier protein; 5,6-Dihydrouracil; (R)-Pantoate; Spermine; Pantetheine; Pantothenate; Dephospho-CoA; 2-Dehydropantoate; (R)-4-Dehydropantoate; (R)-3,3-Dimethylmalate; Pantetheine 4'-phosphate; 3-Ureidopropionate; D-4'-Phosphopantothenate; Apo-[acyl-carrier protein]; N-((R)-Pantothenoyl)-L-cysteine; (R)-2,3-Dihydroxy-3-methylbutanoate; (R)-4'-Phosphopantothenoyl-L-cysteine; 3-Aminopropanal; Pantothenol; (S)-2-Acetolactate; (R)-4-Phosphopantoate

[Modules complete in this genome]
Valine/isoleucine biosynthesis, pyruvate => valine / 2-oxobutanoate => isoleucine (M00019)
Pantothenate biosynthesis, valine/L-aspartate => pantothenate (M00119)
Coenzyme A biosynthesis, pantothenate => CoA (M00120)

[Related pathways]
Glycolysis / Gluconeogenesis; Pyrimidine metabolism; Alanine, aspartate and glutamate metabolism; Cysteine and methionine metabolism; Arginine and proline metabolism; beta-Alanine metabolism; Propanoate metabolism
